CDP-diacylglycerol biosynthesis in Coleophoma cylindrospora

Class: Phospholipid metabolism. Proteins placed by automatic annotation (unreviewed entries).

Sub-pathway: CDP-diacylglycerol from sn-glycerol 3-phosphate
Step 3 of 3: phosphatidate cytidylyltransferase (EC 2.7.7.41). Genes: BP6252_08270 (A0A3D8R5L8)
  a 1,2-diacyl-sn-glycero-3-phosphate + CTP + H(+) = a CDP-1,2-diacyl-sn-glycerol + diphosphate [RHEA:16229]

Not placed at a step:
Other members. Genes: BP6252_04166 (A0A3D8RZT2)
